L-leucine degradation I in Hypericibacter adhaerens
Subsystem of Hypericibacter-adhaerens (paromita98/RECONSTRUCTION-OF-GENOME-SCALE-METABOLIC-MODEL), a genome-scale metabolic model of Hypericibacter adhaerens. It holds 11 reactions and 16 genes.

1. L-Leucine:2-oxoglutarate aminotransferase, EC 2.6.1.42
   2-Oxoglutarate + L-Leucine <-> L-Glutamate + 4MOP  (cytosol)
   Genes: NZ_CP042582_1_1066852_1067685

2. L-Valine:2-oxoglutarate aminotransferase, EC 2.6.1.42
   2-Oxoglutarate + L-Valine <-> L-Glutamate + 3-Methyl-2-oxobutanoate  (cytosol)
   Genes: NZ_CP042582_1_1066852_1067685

3. L-Isoleucine:2-oxoglutarate aminotransferase, EC 2.6.1.42
   2-Oxoglutarate + L-Isoleucine <-> L-Glutamate + 3MOP  (cytosol)
   Genes: NZ_CP042582_1_1066852_1067685

4. (S)-3-methyl-2-oxopentanoate:NAD+ 2-oxidoreductase (CoA-methylbutanoylating), EC 1.2.1.25
   NAD + CoA + 3MOP -> CO2 + NADH + 2-Methylbutyryl-CoA  (cytosol)
   Genes: (NZ_CP042582_1_2494176_2495123 or NZ_CP042582_1_4568442_4567513) and NZ_CP042582_1_4569327_4567924

5. 3-methyl-2-oxobutanoate:NAD+ oxidoreductase (CoA-mehtylpropanoylating), EC 1.2.1.25
   NAD + CoA + 3-Methyl-2-oxobutanoate -> CO2 + NADH + Isobutyryl-CoA  (cytosol)
   Genes: (NZ_CP042582_1_2494176_2495123 or NZ_CP042582_1_4568442_4567513) and NZ_CP042582_1_4569327_4567924

6. 4-methyl-2-oxopentanoate:NAD+ oxidoreductase (CoA-mehtylpropanoylating), EC 1.2.1.25
   NAD + CoA + 4MOP -> CO2 + NADH + Isovaleryl-CoA  (cytosol)
   Genes: (NZ_CP042582_1_2494176_2495123 or NZ_CP042582_1_4568442_4567513) and NZ_CP042582_1_4569327_4567924

7. 3-Methylbutanoyl-CoA:(acceptor) 2,3-oxidoreductase, EC 1.3.8.4
   H+ + FAD + Isovaleryl-CoA -> FADH2 + Dimethylacryloyl-CoA  (cytosol)
   Genes: NZ_CP042582_1_1350890_1352002 and (NZ_CP042582_1_2119951_2121123 or NZ_CP042582_1_2273808_2274941 or NZ_CP042582_1_3381616_3380483 or NZ_CP042582_1_5764145_5763033)

8. 3-Methylcrotonoyl-CoA:carbon-dioxide ligase (ADP-forming), EC 6.4.1.4
   ATP + H2CO3 + Dimethylacryloyl-CoA -> Phosphate + H+ + ADP + 3-Methylglutaconyl-CoA  (cytosol)
   Genes: (NZ_CP042582_1_1609267_1607930 or NZ_CP042582_1_2112442_2114421 or NZ_CP042582_1_742641_741256) and (NZ_CP042582_1_2110113_2111642 or NZ_CP042582_1_2123568_2125187)

9. (S)-3-Hydroxy-3-methylglutaryl-CoA hydro-lyase (trans-3-methylglutaconyl-CoA-forming), EC 4.2.1.18
   HMG-CoA <-> H2O + 3-Methylglutaconyl-CoA  (cytosol)
   Genes: NZ_CP042582_1_2125234_2126004

10. (S)-3-hydroxy-3-methylglutaryl-CoA acetoacetate-lyase (acetyl-CoA-forming), EC 4.1.3.4
   HMG-CoA -> Acetyl-CoA + Acetoacetate  (cytosol)
   Genes: NZ_CP042582_1_2126001_2126873

11. 3-hydroxy-3-(4-methylpent-3-en-1-yl)glutaryl-CoA acetate-lyase (7-methyl-3-oxooct-6-enoyl-CoA-forming), EC 4.1.3.4
   3-Hydroxy-3-(4-methylpent-3-en-1-yl)glutaryl-CoA <-> Acetate + 7-Methyl-3-oxo-6-octenoyl-CoA  (cytosol)
   Genes: NZ_CP042582_1_2126001_2126873

Genes: NZ_CP042582_1_1066852_1067685, NZ_CP042582_1_2494176_2495123, NZ_CP042582_1_4568442_4567513, NZ_CP042582_1_4569327_4567924, NZ_CP042582_1_2126001_2126873, NZ_CP042582_1_2125234_2126004, NZ_CP042582_1_1350890_1352002, NZ_CP042582_1_2119951_2121123, NZ_CP042582_1_2273808_2274941, NZ_CP042582_1_3381616_3380483, NZ_CP042582_1_5764145_5763033, NZ_CP042582_1_1609267_1607930, NZ_CP042582_1_2112442_2114421, NZ_CP042582_1_742641_741256, NZ_CP042582_1_2110113_2111642, NZ_CP042582_1_2123568_2125187